Ergothioneine biosynthesis in Micromonospora olivasterospora

Class: Amino-acid biosynthesis. Proteins placed by automatic annotation (unreviewed entries).

Member: glutamate--cysteine ligase (EC 6.3.2.2). Genes: egtA (JD77_04862, A0A562IG98)
  L-cysteine + L-glutamate + ATP = gamma-L-glutamyl-L-cysteine + ADP + phosphate + H(+) [RHEA:13285]
Member: L-histidine N(alpha)-methyltransferase (EC 2.1.1.44). Genes: egtD (JD77_04865, A0A562IFQ2)
  L-histidine + 3 S-adenosyl-L-methionine = hercynine + 3 S-adenosyl-L-homocysteine + 3 H(+) [RHEA:38471]
Member: gamma-glutamyl hercynylcysteine S-oxide synthase (EC 1.14.99.50). Genes: egtB (JD77_04863, A0A562IFQ5)
  gamma-L-glutamyl-L-cysteine + hercynine + O2 = gamma-L-glutamyl-hercynylcysteine S-oxide + H2O [RHEA:42672]
Member: gamma-glutamyl hercynylcysteine S-oxide hydrolase (EC 3.5.1.118). Genes: egtC (JD77_04864, A0A562IFW7)
  gamma-L-glutamyl-hercynylcysteine S-oxide + H2O = S-(hercyn-2-yl)-L-cysteine S-oxide + L-glutamate [RHEA:42684]
